Mureine biosynthesis in Clostridium perfringens ATCC 13124

Genome GCF_000013285.1 (Clostridia); 11 of 11 orthologous groups present.

- MurA, UDP-N-acetylglucosamine enolpyruvyl transferase (COG0766; EC 2.5.1.7): CPF_RS11940 (WP_003457368.1, 421 aa), CPF_RS14340 (WP_003456772.1, 417 aa)
  phosphoenolpyruvate + UDP-N-acetyl-alpha-D-glucosamine = UDP-N-acetyl-3-O-(1-carboxyvinyl)-alpha-D-glucosamine + phosphate
- MurB, UDP-N-acetylmuramate dehydrogenase (COG0812; 1.3.1.98): CPF_RS01735 (WP_003457971.1, 304 aa)
  UDP-N-acetyl-alpha-D-muramate + NADP(+) = UDP-N-acetyl-3-O-(1-carboxyvinyl)-alpha-D-glucosamine + NADPH + H(+)
- MurC, UDP-N-acetylmuramate-alanine ligase (COG0773; EC 6.3.2.8): CPF_RS13770 (WP_003463013.1, 457 aa)
  UDP-N-acetyl-alpha-D-muramate + L-alanine + ATP = UDP-N-acetyl-alpha-D-muramoyl-L-alanine + ADP + phosphate + H(+)
- MurD, UDP-N-acetylmuramoylalanine-D-glutamate ligase (COG0771; EC 6.3.2.9): CPF_RS13560 (WP_003470204.1, 458 aa)
  UDP-N-acetyl-alpha-D-muramoyl-L-alanine + D-glutamate + ATP = UDP-N-acetyl-alpha-D-muramoyl-L-alanyl-D-glutamate + ADP + phosphate + H(+)
- MurE, UDP-N-acetylmuramyl tripeptide synthase (COG0769; EC 6.3.2.13): CPF_RS06790 (WP_011590691.1, 451 aa), CPF_RS10295 (WP_011590969.1, 484 aa), CPF_RS12080 (WP_011591070.1, 874 aa), CPF_RS13455 (WP_011591134.1, 560 aa)
  UDP-N-acetyl-alpha-D-muramoyl-L-alanyl-D-glutamate + meso-2,6-diaminopimelate + ATP = UDP-N-acetyl-alpha-D-muramoyl-L-alanyl-gamma-D-glutamyl-meso-2,6-diaminopimelate + ADP + phosphate + H(+)
- MurF, UDP-N-acetylmuramyl pentapeptide synthase (COG0770; EC 6.3.2.10): CPF_RS10290 (WP_011590968.1, 453 aa)
  UDP-N-acetyl-alpha-D-muramoyl-L-alanyl-gamma-D-glutamyl-L-lysine + D-alanyl-D-alanine + ATP = UDP-N-acetyl-alpha-D-muramoyl-L-alanyl-gamma-D-glutamyl-L-lysyl-D-alanyl-D-alanine + ADP + phosphate + H(+)
- Rfe, UDP-N-acetylmuramyl pentapeptide phosphotransferase/UDP-N-acetylglucosamine-1-phosphate transferase (COG0472; EC 2.7.8.13): CPF_RS09165 (WP_003465120.1, 319 aa), CPF_RS10285 (WP_003458662.1, 323 aa)
  UDP-N-acetyl-alpha-D-muramoyl-L-alanyl-gamma-D-glutamyl-L-lysyl-D-alanyl-D-alanine + di-trans,octa-cis-undecaprenyl phosphate = Mur2Ac(oyl-L-Ala-gamma-D-Glu-L-Lys-D-Ala-D-Ala)-di-trans,octa-cis-undecaprenyl diphosphate + UMP
- MurG, UDP-N-acetylglucosamine:LPS N-acetylglucosamine transferase (COG0707; EC 2.4.1.227): CPF_RS03530 (WP_011590323.1, 380 aa), CPF_RS11300 (WP_003451085.1, 357 aa), CPF_RS12045 (WP_003457423.1, 374 aa)
  Mur2Ac(oyl-L-Ala-gamma-D-Glu-L-Lys-D-Ala-D-Ala)-di-trans,octa-cis-undecaprenyl diphosphate + UDP-N-acetyl-alpha-D-glucosamine = beta-D-GlcNAc-(1->4)-Mur2Ac(oyl-L-Ala-gamma-D-Glu-L-Lys-D-Ala-D-Ala)-di-trans,octa-cis-undecaprenyl diphosphate + UDP + H(+)
- MurI, Glutamate racemase (COG0796; EC 5.1.1.3): CPF_RS14145 (WP_003456846.1, 260 aa)
  L-glutamate = D-glutamate
- DdlA, D-alanine-D-alanine ligase (COG1181; EC 6.3.2.4): CPF_RS04045 (WP_011590386.1, 302 aa), CPF_RS07400 (WP_003481378.1, 301 aa), CPF_RS08865 (WP_011590899.1, 778 aa), CPF_RS12080 (WP_011591070.1, 874 aa)
  2 D-alanine + ATP = D-alanyl-D-alanine + ADP + phosphate + H(+)
- Alr, Alanine racemase (COG0787; EC 5.1.1.1): CPF_RS04250 (WP_011590407.1, 386 aa), CPF_RS06430 (WP_003475565.1, 350 aa)
  L-alanine = D-alanine
